Organism: Vanilla planifolia
Source: MapMan bin assignment (PLAZA 5.0)

Exocyst complex (26):
HPP92_016597, HPP92_010679, HPP92_010315, HPP92_019089, HPP92_003241, HPP92_008089, HPP92_012533, HPP92_016941, HPP92_022768, HPP92_010125, HPP92_005475, HPP92_017951, HPP92_023158, HPP92_017781, HPP92_002340, HPP92_006943, HPP92_006211, HPP92_017860, HPP92_026868, HPP92_007832, HPP92_025253, HPP92_012835, HPP92_012437, HPP92_007831, HPP92_022853,
HPP92_006946

Exocytosis regulation (9):
HPP92_004201, HPP92_009737, HPP92_011335, HPP92_011741, HPP92_012824, HPP92_014060, HPP92_016413, HPP92_021000, HPP92_022912

Secretory (6):
HPP92_001091, HPP92_003207, HPP92_006343, HPP92_015379, HPP92_024134, HPP92_026146

MapMan bin: Vesicle trafficking > exocytic trafficking
Identifier: 22.5
Parent bin: Vesicle trafficking
Child terms with annotated genes: Vesicle trafficking > exocytic trafficking > Exocyst complex (26); Vesicle trafficking > exocytic trafficking > exocytosis regulation (9); Vesicle trafficking > exocytic trafficking > secretory vesicle trafficking (6)
